Organism: Mobilicoccus pelagius NBRC 104925. Proteins placed by automatic annotation (unreviewed entries).

Sub-pathway: L-threonine from L-aspartate
Step 1 of 5: aspartate kinase (EC 2.7.2.4). Genes: ask (MOPEL_060_00570, H5UQY2)
  L-aspartate + ATP = 4-phospho-L-aspartate + ADP [RHEA:23776]
Step 2 of 5: aspartate-semialdehyde dehydrogenase (EC 1.2.1.11). Genes: asd (MOPEL_060_00580, H5UQY3), asd (MOPEL_135_00550, H5UVQ9)
  L-aspartate 4-semialdehyde + phosphate + NADP(+) = 4-phospho-L-aspartate + NADPH + H(+) [RHEA:24284]
Step 3 of 5: homoserine dehydrogenase (EC 1.1.1.3). Genes: hom (MOPEL_003_00680, H5UMT6)
  L-homoserine + NAD(+) = L-aspartate 4-semialdehyde + NADH + H(+) [RHEA:15757]
  L-homoserine + NADP(+) = L-aspartate 4-semialdehyde + NADPH + H(+) [RHEA:15761]
Step 4 of 5: homoserine kinase (EC 2.7.1.39). Genes: thrB (MOPEL_003_00670, H5UMT5)
  L-homoserine + ATP = O-phospho-L-homoserine + ADP + H(+) [RHEA:13985]
Step 5 of 5: threonine synthase (EC 4.2.3.1). Genes: thrC (MOPEL_073_00840, H5URT6)
  O-phospho-L-homoserine + H2O = L-threonine + phosphate [RHEA:10840]

Pathway: L-threonine biosynthesis (amino-acid biosynthesis) in Mobilicoccus pelagius NBRC 104925.
